L-isoleucine biosynthesis in Rhodoferax koreensis

Class: Amino-acid biosynthesis. Proteins placed by automatic annotation (unreviewed entries).

Sub-pathway: 2-oxobutanoate from L-threonine
Step 1 of 1: threonine ammonia-lyase (EC 4.3.1.19). Genes: ilvA (RD110_06095, A0A1P8JSV7)
  L-threonine = 2-oxobutanoate + NH4(+) [RHEA:22108]

Sub-pathway: L-isoleucine from 2-oxobutanoate
Step 1 of 4: acetolactate synthase (EC 2.2.1.6). Genes: RD110_14210 (A0A1P8JWS9), RD110_14205 (A0A1P8JWY6)
  2 pyruvate + H(+) = (2S)-2-acetolactate + CO2 [RHEA:25249]
Step 2 of 4: ketol-acid reductoisomerase (NADP(+)) (EC 1.1.1.86); ketol-acid reductoisomerase [NAD(P)(+)] (EC 1.1.1.383). Genes: ilvC (RD110_14200, A0A1P8JWT0)
  (2R)-2,3-dihydroxy-3-methylbutanoate + NADP(+) = (2S)-2-acetolactate + NADPH + H(+) [RHEA:22068]
  (2R,3R)-2,3-dihydroxy-3-methylpentanoate + NADP(+) = (S)-2-ethyl-2-hydroxy-3-oxobutanoate + NADPH + H(+) [RHEA:13493]
Step 3 of 4: dihydroxy-acid dehydratase (EC 4.2.1.9). Genes: ilvD (RD110_03400, A0A1P8JRH5), ilvD (RD110_11140, A0A1P8JVH2)
  (2R)-2,3-dihydroxy-3-methylbutanoate = 3-methyl-2-oxobutanoate + H2O [RHEA:24809]
  (2R,3R)-2,3-dihydroxy-3-methylpentanoate = (S)-3-methyl-2-oxopentanoate + H2O [RHEA:27694]
Step 4 of 4: branched-chain-amino-acid transaminase (EC 2.6.1.42). Genes: ilvE (RD110_01225, A0A1P8K326)
  L-isoleucine + 2-oxoglutarate = (S)-3-methyl-2-oxopentanoate + L-glutamate [RHEA:24801]
  L-leucine + 2-oxoglutarate = 4-methyl-2-oxopentanoate + L-glutamate [RHEA:18321]
  L-valine + 2-oxoglutarate = 3-methyl-2-oxobutanoate + L-glutamate [RHEA:24813]
